One subsystem of 16bestgem Ectocarpus fasciculatus MALE, a genome-scale metabolic model of Ectocarpus fasciculatus: 7 reactions and 368 genes.

reaction | equation | compartment | EC | gene rule | PMID
RXN-15556 | an [E1 ubiquitin-activating enzyme]-S-ubiquitinyl-L-cysteine + an [E2 ubiquitin-conjugating enzyme]-L-cysteine => an [E1 ubiquitin-activating enzyme]-L-cysteine + an [E2 ubiquitin-conjugating enzyme]-S-ubiquitinyl-L-cysteine | cytosol | - | (E_fasciculatus_M_contig42_12853_1) or (E_fasciculatus_M_contig47_13578_1) or (E_fasciculatus_M_contig10_554_1) or (E_fasciculatus_M_contig33_10861_1 and E_fasciculatus_M_contig33_10862_1) or (E_fasciculatus_M_contig8_17560_1) or (E_fasciculatus_M_contig71_16862_1) or (E_fasciculatus_M_contig10_681_1 and E_fasciculatus_M_contig10_680_1) or (E_fasciculatus_M_contig28_9284_1) or (E_fasciculatus_M_contig79_17486_1) or (E_fasciculatus_M_contig101_766_1) or (E_fasciculatus_M_contig64_15899_1 and E_fasciculatus_M_contig64_15900_1) or (E_fasciculatus_M_contig12_2155_1) or (E_fasciculatus_M_contig318_10624_1) or (E_fasciculatus_M_contig33_10878_1 and E_fasciculatus_M_contig227_7599_1) or (E_fasciculatus_M_contig38_11779_1) or (E_fasciculatus_M_contig35_11230_1) or (E_fasciculatus_M_contig35_11238_1) or (E_fasciculatus_M_contig28_9309_1) or (E_fasciculatus_M_contig99_19150_1) or (E_fasciculatus_M_contig283_9392_1) or (E_fasciculatus_M_contig10_681_1) or (E_fasciculatus_M_contig183_5559_1) or (E_fasciculatus_M_contig33_10878_1) or (E_fasciculatus_M_contig66_16123_1) or (E_fasciculatus_M_contig16_4441_1) or (E_fasciculatus_M_contig227_7599_1) or (E_fasciculatus_M_contig119_1936_1) or (E_fasciculatus_M_contig80_17819_1) or (E_fasciculatus_M_contig144_3595_1) or (E_fasciculatus_M_contig12_2063_1 and E_fasciculatus_M_contig34_11120_1) or (E_fasciculatus_M_contig48_13729_1) or (E_fasciculatus_M_contig10_685_1) or (E_fasciculatus_M_contig3_9925_1 and E_fasciculatus_M_contig62_15690_1 and E_fasciculatus_M_contig3_9926_1) or (E_fasciculatus_M_contig100_720_1) or (E_fasciculatus_M_contig103_939_1) or (E_fasciculatus_M_contig11_1388_1) or (E_fasciculatus_M_contig283_9393_1) or (E_fasciculatus_M_contig10_680_1) or (E_fasciculatus_M_contig24_8041_1) or (E_fasciculatus_M_contig1_451_1) or (E_fasciculatus_M_contig283_9392_1 and E_fasciculatus_M_contig283_9393_1) or (E_fasciculatus_M_contig11_1389_1) or (E_fasciculatus_M_contig140_3421_1) or (E_fasciculatus_M_contig45_13320_1) | -
RXN-15559 | an [E2 ubiquitin-conjugating enzyme]-S-ubiquitinyl-L-cysteine + a [HECT-type E3 ubiquitin transferase]-L-cysteine => a [HECT-type E3 ubiquitin transferase]-S-ubiquitinyl-L-cysteine + an [E2 ubiquitin-conjugating enzyme]-L-cysteine | cytosol | - | (E_fasciculatus_M_contig182_5539_1) or (E_fasciculatus_M_contig182_5540_1) or (E_fasciculatus_M_contig123_2300_1) or (E_fasciculatus_M_contig80_17819_1) or (E_fasciculatus_M_contig175_5192_1) or (E_fasciculatus_M_contig249_8258_1) or (E_fasciculatus_M_contig249_8249_1) or (E_fasciculatus_M_contig156_4284_1) or (E_fasciculatus_M_contig331_10972_1) or (E_fasciculatus_M_contig44_13140_1) or (E_fasciculatus_M_contig187_5670_1) or (E_fasciculatus_M_contig1_183_1) or (E_fasciculatus_M_contig221_7460_1) or (E_fasciculatus_M_contig26_8640_1 and E_fasciculatus_M_contig26_8641_1) or (E_fasciculatus_M_contig4_12261_1) or (E_fasciculatus_M_contig271_9081_1) or (E_fasciculatus_M_contig25_8371_1) or (E_fasciculatus_M_contig3_9986_1) or (E_fasciculatus_M_contig144_3595_1) or (E_fasciculatus_M_contig130_2815_1) or (E_fasciculatus_M_contig4_12449_1) or (E_fasciculatus_M_contig70_16746_1) or (E_fasciculatus_M_contig269_8932_1) or (E_fasciculatus_M_contig19_5937_1) or (E_fasciculatus_M_contig156_4288_1) or (E_fasciculatus_M_contig18_5423_1 and E_fasciculatus_M_contig18_5422_1) or (E_fasciculatus_M_contig269_8930_1) or (E_fasciculatus_M_contig41_12689_1) or (E_fasciculatus_M_contig140_3421_1) or (E_fasciculatus_M_contig182_5540_1 and E_fasciculatus_M_contig182_5539_1) or (E_fasciculatus_M_contig156_4289_1) or (E_fasciculatus_M_contig18_5422_1) or (E_fasciculatus_M_contig3_9987_1) or (E_fasciculatus_M_contig130_2815_1 and E_fasciculatus_M_contig130_2814_1) or (E_fasciculatus_M_contig26_8639_1) or (E_fasciculatus_M_contig269_8933_1) or (E_fasciculatus_M_contig325_10792_1) or (E_fasciculatus_M_contig156_4291_1) or (E_fasciculatus_M_contig271_9080_1) or (E_fasciculatus_M_contig4_12449_1 and E_fasciculatus_M_contig4_12448_1) or (E_fasciculatus_M_contig19_5940_1) or (E_fasciculatus_M_contig19_5939_1) or (E_fasciculatus_M_contig286_9443_1) or (E_fasciculatus_M_contig156_4285_1) or (E_fasciculatus_M_contig269_8931_1) or (E_fasciculatus_M_contig4_12262_1) or (E_fasciculatus_M_contig331_10971_1) or (E_fasciculatus_M_contig3_9985_1 and E_fasciculatus_M_contig3_9984_1 and E_fasciculatus_M_contig3_9987_1) or (E_fasciculatus_M_contig104_979_1) or (E_fasciculatus_M_contig269_8930_1 and E_fasciculatus_M_contig269_8931_1) or (E_fasciculatus_M_contig156_4290_1) or (E_fasciculatus_M_contig7_16510_1) or (E_fasciculatus_M_contig156_4288_1 and E_fasciculatus_M_contig156_4289_1) or (E_fasciculatus_M_contig269_8930_1 and E_fasciculatus_M_contig1_337_1 and E_fasciculatus_M_contig269_8931_1) or (E_fasciculatus_M_contig39_11979_1) or (E_fasciculatus_M_contig19_5937_1 and E_fasciculatus_M_contig19_5941_1) or (E_fasciculatus_M_contig156_4291_1 and E_fasciculatus_M_contig156_4290_1 and E_fasciculatus_M_contig123_2322_1) or (E_fasciculatus_M_contig331_10971_1 and E_fasciculatus_M_contig331_10972_1) or (E_fasciculatus_M_contig313_10571_1) or (E_fasciculatus_M_contig4_12262_1 and E_fasciculatus_M_contig4_12261_1) or (E_fasciculatus_M_contig136_3041_1) or (E_fasciculatus_M_contig210_7065_1) or (E_fasciculatus_M_contig26_8639_1 and E_fasciculatus_M_contig26_8640_1 and E_fasciculatus_M_contig26_8641_1) or (E_fasciculatus_M_contig176_5234_1) or (E_fasciculatus_M_contig41_12724_1) or (E_fasciculatus_M_contig25_8302_1) or (E_fasciculatus_M_contig111_1497_1) or (E_fasciculatus_M_contig220_7433_1) or (E_fasciculatus_M_contig187_5665_1) or (E_fasciculatus_M_contig1_185_1) or (E_fasciculatus_M_contig3_9985_1 and E_fasciculatus_M_contig3_9984_1 and E_fasciculatus_M_contig3_9986_1 and E_fasciculatus_M_contig3_9987_1) or (E_fasciculatus_M_contig352_11337_1 and E_fasciculatus_M_contig220_7429_1) or (E_fasciculatus_M_contig271_9080_1 and E_fasciculatus_M_contig271_9081_1) or (E_fasciculatus_M_contig26_8640_1) or (E_fasciculatus_M_contig44_13141_1) or (E_fasciculatus_M_contig19_5938_1) or (E_fasciculatus_M_contig31_10432_1) or (E_fasciculatus_M_contig288_9468_1) or (E_fasciculatus_M_contig5_13935_1) or (E_fasciculatus_M_contig575_14999_1) or (E_fasciculatus_M_contig22_7300_1) or (E_fasciculatus_M_contig35_11298_1 and E_fasciculatus_M_contig35_11297_1 and E_fasciculatus_M_contig190_5966_1) or (E_fasciculatus_M_contig10_629_1) or (E_fasciculatus_M_contig23_7670_1) or (E_fasciculatus_M_contig1_385_1) or (E_fasciculatus_M_contig84_18044_1 and E_fasciculatus_M_contig84_18043_1) or (E_fasciculatus_M_contig39_12061_1) or (E_fasciculatus_M_contig243_8134_1) or (E_fasciculatus_M_contig213_7154_1 and E_fasciculatus_M_contig213_7153_1) or (E_fasciculatus_M_contig114_1671_1) or (E_fasciculatus_M_contig64_15899_1 and E_fasciculatus_M_contig64_15900_1) or (E_fasciculatus_M_contig48_13737_1) or (E_fasciculatus_M_contig73_17024_1) or (E_fasciculatus_M_contig114_1666_1 and E_fasciculatus_M_contig575_14999_1 and E_fasciculatus_M_contig157_4305_1) or (E_fasciculatus_M_contig12_2146_1) or (E_fasciculatus_M_contig130_2816_1) | -
RXN-15560 | a [HECT-type E3 ubiquitin transferase]-S-ubiquitinyl-L-cysteine + a [protein]-L-lysine => a [HECT-type E3 ubiquitin transferase]-L-cysteine + a [protein]-N6-monoubiquitinyl-L-lysine + H+ | cytosol | - | (E_fasciculatus_M_contig249_8249_1) or (E_fasciculatus_M_contig70_16746_1) or (E_fasciculatus_M_contig269_8930_1) or (E_fasciculatus_M_contig182_5540_1) or (E_fasciculatus_M_contig187_5670_1) or (E_fasciculatus_M_contig3_9985_1 and E_fasciculatus_M_contig3_9984_1 and E_fasciculatus_M_contig3_9987_1) or (E_fasciculatus_M_contig64_15899_1 and E_fasciculatus_M_contig64_15900_1) or (E_fasciculatus_M_contig1_183_1) or (E_fasciculatus_M_contig25_8371_1) or (E_fasciculatus_M_contig140_3421_1) or (E_fasciculatus_M_contig26_8640_1 and E_fasciculatus_M_contig26_8641_1) or (E_fasciculatus_M_contig4_12449_1 and E_fasciculatus_M_contig4_12448_1) or (E_fasciculatus_M_contig18_5422_1) or (E_fasciculatus_M_contig39_12061_1) or (E_fasciculatus_M_contig249_8258_1) or (E_fasciculatus_M_contig19_5940_1) or (E_fasciculatus_M_contig80_17819_1) or (E_fasciculatus_M_contig114_1671_1) or (E_fasciculatus_M_contig48_13737_1) or (E_fasciculatus_M_contig4_12261_1) or (E_fasciculatus_M_contig104_979_1) or (E_fasciculatus_M_contig44_13140_1) or (E_fasciculatus_M_contig130_2815_1 and E_fasciculatus_M_contig130_2814_1) or (E_fasciculatus_M_contig41_12689_1) or (E_fasciculatus_M_contig123_2300_1) or (E_fasciculatus_M_contig221_7460_1) or (E_fasciculatus_M_contig331_10972_1) or (E_fasciculatus_M_contig144_3595_1) or (E_fasciculatus_M_contig26_8639_1 and E_fasciculatus_M_contig26_8640_1 and E_fasciculatus_M_contig26_8641_1) or (E_fasciculatus_M_contig73_17024_1) or (E_fasciculatus_M_contig31_10432_1) or (E_fasciculatus_M_contig114_1666_1 and E_fasciculatus_M_contig575_14999_1 and E_fasciculatus_M_contig157_4305_1) or (E_fasciculatus_M_contig12_2146_1) or (E_fasciculatus_M_contig313_10571_1) or (E_fasciculatus_M_contig182_5539_1) or (E_fasciculatus_M_contig175_5192_1) or (E_fasciculatus_M_contig156_4284_1) or (E_fasciculatus_M_contig271_9081_1) or (E_fasciculatus_M_contig3_9986_1) or (E_fasciculatus_M_contig130_2815_1) or (E_fasciculatus_M_contig4_12449_1) or (E_fasciculatus_M_contig269_8932_1) or (E_fasciculatus_M_contig19_5937_1) or (E_fasciculatus_M_contig156_4288_1) or (E_fasciculatus_M_contig18_5423_1 and E_fasciculatus_M_contig18_5422_1) or (E_fasciculatus_M_contig182_5540_1 and E_fasciculatus_M_contig182_5539_1) or (E_fasciculatus_M_contig156_4289_1) or (E_fasciculatus_M_contig3_9987_1) or (E_fasciculatus_M_contig26_8639_1) or (E_fasciculatus_M_contig269_8933_1) or (E_fasciculatus_M_contig325_10792_1) or (E_fasciculatus_M_contig156_4291_1) or (E_fasciculatus_M_contig271_9080_1) or (E_fasciculatus_M_contig19_5939_1) or (E_fasciculatus_M_contig286_9443_1) or (E_fasciculatus_M_contig156_4285_1) or (E_fasciculatus_M_contig269_8931_1) or (E_fasciculatus_M_contig4_12262_1) or (E_fasciculatus_M_contig331_10971_1) or (E_fasciculatus_M_contig269_8930_1 and E_fasciculatus_M_contig269_8931_1) or (E_fasciculatus_M_contig156_4290_1) or (E_fasciculatus_M_contig7_16510_1) or (E_fasciculatus_M_contig156_4288_1 and E_fasciculatus_M_contig156_4289_1) or (E_fasciculatus_M_contig269_8930_1 and E_fasciculatus_M_contig1_337_1 and E_fasciculatus_M_contig269_8931_1) or (E_fasciculatus_M_contig39_11979_1) or (E_fasciculatus_M_contig19_5937_1 and E_fasciculatus_M_contig19_5941_1) or (E_fasciculatus_M_contig156_4291_1 and E_fasciculatus_M_contig156_4290_1 and E_fasciculatus_M_contig123_2322_1) or (E_fasciculatus_M_contig331_10971_1 and E_fasciculatus_M_contig331_10972_1) or (E_fasciculatus_M_contig4_12262_1 and E_fasciculatus_M_contig4_12261_1) or (E_fasciculatus_M_contig136_3041_1) or (E_fasciculatus_M_contig210_7065_1) or (E_fasciculatus_M_contig176_5234_1) or (E_fasciculatus_M_contig41_12724_1) or (E_fasciculatus_M_contig25_8302_1) or (E_fasciculatus_M_contig111_1497_1) or (E_fasciculatus_M_contig220_7433_1) or (E_fasciculatus_M_contig187_5665_1) or (E_fasciculatus_M_contig1_185_1) or (E_fasciculatus_M_contig3_9985_1 and E_fasciculatus_M_contig3_9984_1 and E_fasciculatus_M_contig3_9986_1 and E_fasciculatus_M_contig3_9987_1) or (E_fasciculatus_M_contig352_11337_1 and E_fasciculatus_M_contig220_7429_1) or (E_fasciculatus_M_contig271_9080_1 and E_fasciculatus_M_contig271_9081_1) or (E_fasciculatus_M_contig26_8640_1) or (E_fasciculatus_M_contig44_13141_1) or (E_fasciculatus_M_contig19_5938_1) or (E_fasciculatus_M_contig288_9468_1) or (E_fasciculatus_M_contig5_13935_1) or (E_fasciculatus_M_contig575_14999_1) or (E_fasciculatus_M_contig22_7300_1) or (E_fasciculatus_M_contig35_11298_1 and E_fasciculatus_M_contig35_11297_1 and E_fasciculatus_M_contig190_5966_1) or (E_fasciculatus_M_contig10_629_1) or (E_fasciculatus_M_contig23_7670_1) or (E_fasciculatus_M_contig1_385_1) or (E_fasciculatus_M_contig84_18044_1 and E_fasciculatus_M_contig84_18043_1) or (E_fasciculatus_M_contig243_8134_1) or (E_fasciculatus_M_contig213_7154_1 and E_fasciculatus_M_contig213_7153_1) or (E_fasciculatus_M_contig130_2816_1) | -
RXN-15561 | an [E2 ubiquitin-conjugating enzyme]-S-ubiquitinyl-L-cysteine + a [protein]-L-lysine => an [E2 ubiquitin-conjugating enzyme]-L-cysteine + a [protein]-N6-monoubiquitinyl-L-lysine + H+ | cytosol | - | (E_fasciculatus_M_contig98_19049_1) or (E_fasciculatus_M_contig164_4690_1) or (E_fasciculatus_M_contig7_16640_1) or (E_fasciculatus_M_contig106_1078_1) or (E_fasciculatus_M_contig14_3243_1 and E_fasciculatus_M_contig10_509_1) or (E_fasciculatus_M_contig1_331_1) or (E_fasciculatus_M_contig3_10022_1) or (E_fasciculatus_M_contig141_3442_1) or (E_fasciculatus_M_contig97_19021_1) or (E_fasciculatus_M_contig16_4434_1) or (E_fasciculatus_M_contig25_8384_1) or (E_fasciculatus_M_contig59_15201_1) or (E_fasciculatus_M_contig9_18393_1 and E_fasciculatus_M_contig9_18392_1) or (E_fasciculatus_M_contig11_1273_1) or (E_fasciculatus_M_contig114_1688_1 and E_fasciculatus_M_contig114_1686_1 and E_fasciculatus_M_contig114_1687_1) or (E_fasciculatus_M_contig25_8274_1) or (E_fasciculatus_M_contig25_8283_1) or (E_fasciculatus_M_contig37_11679_1) or (E_fasciculatus_M_contig22_7310_1) or (E_fasciculatus_M_contig137_3082_1) or (E_fasciculatus_M_contig222_7501_1) or (E_fasciculatus_M_contig286_9440_1) or (E_fasciculatus_M_contig9_18387_1) or (E_fasciculatus_M_contig2_6284_1) or (E_fasciculatus_M_contig6_15266_1) or (E_fasciculatus_M_contig45_13316_1) or (E_fasciculatus_M_contig154_4175_1) or (E_fasciculatus_M_contig192_6022_1) or (E_fasciculatus_M_contig76_17256_1) or (E_fasciculatus_M_contig169_4865_1) or (E_fasciculatus_M_contig49_13888_1) or (E_fasciculatus_M_contig64_15926_1) or (E_fasciculatus_M_contig31_10467_1) or (E_fasciculatus_M_contig286_9440_1 and E_fasciculatus_M_contig286_9439_1) or (E_fasciculatus_M_contig13_2638_1) or (E_fasciculatus_M_contig42_12895_1 and E_fasciculatus_M_contig1_10_1) or (E_fasciculatus_M_contig4_12376_1) or (E_fasciculatus_M_contig39_12006_1) or (E_fasciculatus_M_contig79_17438_1 and E_fasciculatus_M_contig79_17439_1) or (E_fasciculatus_M_contig58_15077_1) or (E_fasciculatus_M_contig68_16323_1 and E_fasciculatus_M_contig264_8820_1) or (E_fasciculatus_M_contig31_10450_1) or (E_fasciculatus_M_contig13_2632_1) or (E_fasciculatus_M_contig225_7545_1) or (E_fasciculatus_M_contig293_9694_1) or (E_fasciculatus_M_contig286_9436_1) or (E_fasciculatus_M_contig141_3465_1 and E_fasciculatus_M_contig10_509_1 and E_fasciculatus_M_contig106_1078_1 and E_fasciculatus_M_contig14_3243_1 and E_fasciculatus_M_contig7_16614_1) or (E_fasciculatus_M_contig22_7290_1) or (E_fasciculatus_M_contig21_7019_1) or (E_fasciculatus_M_contig228_7618_1) or (E_fasciculatus_M_contig95_18927_1) or (E_fasciculatus_M_contig366_11565_1 and E_fasciculatus_M_contig449_13273_1 and E_fasciculatus_M_contig366_11561_1 and E_fasciculatus_M_contig449_13272_1 and E_fasciculatus_M_contig91_18610_1 and E_fasciculatus_M_contig294_9712_1 and E_fasciculatus_M_contig449_13274_1 and E_fasciculatus_M_contig294_9707_1 and E_fasciculatus_M_contig366_11566_1 and E_fasciculatus_M_contig366_11564_1) or (E_fasciculatus_M_contig89_18334_1 and E_fasciculatus_M_contig89_18333_1) or (E_fasciculatus_M_contig15_3871_1) or (E_fasciculatus_M_contig5_14063_1) or (E_fasciculatus_M_contig68_16322_1 and E_fasciculatus_M_contig264_8819_1) or (E_fasciculatus_M_contig61_15656_1) or (E_fasciculatus_M_contig63_15822_1) or (E_fasciculatus_M_contig7_16515_1) or (E_fasciculatus_M_contig4_12198_1) or (E_fasciculatus_M_contig1_473_1) or (E_fasciculatus_M_contig152_4107_1) or (E_fasciculatus_M_contig8_17564_1) or (E_fasciculatus_M_contig17_4998_1) or (E_fasciculatus_M_contig204_6795_1) or (E_fasciculatus_M_contig15_3974_1) or (E_fasciculatus_M_contig7_16510_1) or (E_fasciculatus_M_contig14_3320_1 and E_fasciculatus_M_contig14_3322_1) or (E_fasciculatus_M_contig111_1508_1 and E_fasciculatus_M_contig111_1509_1) or (E_fasciculatus_M_contig29_9530_1) or (E_fasciculatus_M_contig90_18562_1) or (E_fasciculatus_M_contig19_5940_1) or (E_fasciculatus_M_contig25_8302_1) or (E_fasciculatus_M_contig29_9619_1) or (E_fasciculatus_M_contig33_10937_1) or (E_fasciculatus_M_contig14_3314_1) or (E_fasciculatus_M_contig112_1582_1) or (E_fasciculatus_M_contig413_12779_1) or (E_fasciculatus_M_contig19_5937_1 and E_fasciculatus_M_contig19_5941_1) or (E_fasciculatus_M_contig148_3735_1) or (E_fasciculatus_M_contig3_9984_1) or (E_fasciculatus_M_contig12_2025_1 and E_fasciculatus_M_contig12_2026_1) or (E_fasciculatus_M_contig318_10615_1) or (E_fasciculatus_M_contig179_5294_1) or (E_fasciculatus_M_contig40_12484_1) or (E_fasciculatus_M_contig114_1686_1) or (E_fasciculatus_M_contig24_8071_1) or (E_fasciculatus_M_contig114_1670_1) or (E_fasciculatus_M_contig7_16600_1) or (E_fasciculatus_M_contig10_509_1) or (E_fasciculatus_M_contig286_9443_1) or (E_fasciculatus_M_contig62_15734_1) or (E_fasciculatus_M_contig42_12895_1) or (E_fasciculatus_M_contig281_9362_1) or (E_fasciculatus_M_contig189_5764_1) or (E_fasciculatus_M_contig417_12804_1) or (E_fasciculatus_M_contig445_13251_1) or (E_fasciculatus_M_contig20_6547_1) or (E_fasciculatus_M_contig37_11611_1) or (E_fasciculatus_M_contig62_15733_1) or (E_fasciculatus_M_contig62_15739_1) or (E_fasciculatus_M_contig7_16614_1) or (E_fasciculatus_M_contig80_17795_1) or (E_fasciculatus_M_contig189_5765_1) or (E_fasciculatus_M_contig8_17725_1) or (E_fasciculatus_M_contig1_79_1) or (E_fasciculatus_M_contig294_9707_1) or (E_fasciculatus_M_contig14_3243_1) or (E_fasciculatus_M_contig195_6114_1 and E_fasciculatus_M_contig513_14329_1) or (E_fasciculatus_M_contig42_12833_1 and E_fasciculatus_M_contig42_12832_1) or (E_fasciculatus_M_contig106_1094_1) or (E_fasciculatus_M_contig8_17697_1) or (E_fasciculatus_M_contig47_13584_1) or (E_fasciculatus_M_contig86_18174_1) or (E_fasciculatus_M_contig4_12331_1) or (E_fasciculatus_M_contig2_6341_1) or (E_fasciculatus_M_contig103_896_1) or (E_fasciculatus_M_contig5_14083_1) or (E_fasciculatus_M_contig130_2822_1) or (E_fasciculatus_M_contig13_2697_1) or (E_fasciculatus_M_contig293_9696_1) or (E_fasciculatus_M_contig188_5744_1) or (E_fasciculatus_M_contig197_6170_1) or (E_fasciculatus_M_contig35_11305_1) or (E_fasciculatus_M_contig35_11247_1) or (E_fasciculatus_M_contig25_8281_1) or (E_fasciculatus_M_contig5_14084_1) or (E_fasciculatus_M_contig141_3465_1) or (E_fasciculatus_M_contig37_11612_1) or (E_fasciculatus_M_contig101_777_1) or (E_fasciculatus_M_contig14_3322_1) or (E_fasciculatus_M_contig9_18392_1) or (E_fasciculatus_M_contig12_2025_1) or (E_fasciculatus_M_contig1_10_1) or (E_fasciculatus_M_contig112_1549_1) or (E_fasciculatus_M_contig12_2065_1) or (E_fasciculatus_M_contig79_17438_1) or (E_fasciculatus_M_contig13_2631_1) or (E_fasciculatus_M_contig42_12833_1) or (E_fasciculatus_M_contig4_12205_1) or (E_fasciculatus_M_contig182_5518_1 and E_fasciculatus_M_contig182_5517_1) or (E_fasciculatus_M_contig25_8391_1) or (E_fasciculatus_M_contig67_16236_1) or (E_fasciculatus_M_contig7_16562_1) or (E_fasciculatus_M_contig1_385_1) or (E_fasciculatus_M_contig83_17977_1) or (E_fasciculatus_M_contig66_16119_1) or (E_fasciculatus_M_contig17_4936_1 and E_fasciculatus_M_contig17_4937_1) or (E_fasciculatus_M_contig63_15846_1) or (E_fasciculatus_M_contig62_15740_1 and E_fasciculatus_M_contig62_15733_1 and E_fasciculatus_M_contig62_15734_1) or (E_fasciculatus_M_contig5_14085_1) or (E_fasciculatus_M_contig25_8385_1) or (E_fasciculatus_M_contig27_9038_1) or (E_fasciculatus_M_contig5_14078_1) or (E_fasciculatus_M_contig114_1688_1) or (E_fasciculatus_M_contig37_11612_1 and E_fasciculatus_M_contig37_11611_1) or (E_fasciculatus_M_contig1_109_1 and E_fasciculatus_M_contig1_110_1) or (E_fasciculatus_M_contig25_8379_1 and E_fasciculatus_M_contig25_8380_1) or (E_fasciculatus_M_contig211_7098_1 and E_fasciculatus_M_contig211_7101_1) or (E_fasciculatus_M_contig78_17370_1) or (E_fasciculatus_M_contig27_9009_1) or (E_fasciculatus_M_contig325_10792_1) or (E_fasciculatus_M_contig29_9531_1) or (E_fasciculatus_M_contig3_10118_1) or (E_fasciculatus_M_contig1_187_1) or (E_fasciculatus_M_contig29_9640_1) or (E_fasciculatus_M_contig25_8380_1) or (E_fasciculatus_M_contig75_17181_1) or (E_fasciculatus_M_contig90_18560_1) or (E_fasciculatus_M_contig80_17822_1) or (E_fasciculatus_M_contig70_16756_1 and E_fasciculatus_M_contig187_5677_1) or (E_fasciculatus_M_contig29_9600_1 and E_fasciculatus_M_contig29_9598_1) or (E_fasciculatus_M_contig199_6223_1) or (E_fasciculatus_M_contig1_452_1) or (E_fasciculatus_M_contig303_10307_1) or (E_fasciculatus_M_contig5_14077_1 and E_fasciculatus_M_contig5_14078_1) or (E_fasciculatus_M_contig38_11815_1) or (E_fasciculatus_M_contig25_8390_1) or (E_fasciculatus_M_contig19_5938_1) or (E_fasciculatus_M_contig7_16731_1) or (E_fasciculatus_M_contig630_15865_1) or (E_fasciculatus_M_contig25_8387_1) or (E_fasciculatus_M_contig108_1186_1) or (E_fasciculatus_M_contig25_8378_1) or (E_fasciculatus_M_contig25_8392_1) or (E_fasciculatus_M_contig13_2608_1) or (E_fasciculatus_M_contig37_11656_1) or (E_fasciculatus_M_contig25_8386_1) or (E_fasciculatus_M_contig25_8381_1) or (E_fasciculatus_M_contig1_165_1) or (E_fasciculatus_M_contig63_15855_1) or (E_fasciculatus_M_contig388_11925_1) or (E_fasciculatus_M_contig7_16588_1) or (E_fasciculatus_M_contig24_8007_1) or (E_fasciculatus_M_contig14_3365_1) or (E_fasciculatus_M_contig30_10178_1) or (E_fasciculatus_M_contig187_5678_1) or (E_fasciculatus_M_contig211_7100_1) or (E_fasciculatus_M_contig25_8395_1) or (E_fasciculatus_M_contig25_8382_1) or (E_fasciculatus_M_contig211_7102_1) | -
UBIQUITIN--PROTEIN-LIGASE-RXN | ATP + an [E1 ubiquitin-activating enzyme]-L-cysteine + a [ubiquitin] C-terminal glycine => an [E1 ubiquitin-activating enzyme]-S-ubiquitinyl-L-cysteine + AMP + diphosphate | cytosol | - | (E_fasciculatus_M_contig515_14342_1 and E_fasciculatus_M_contig515_14336_1 and E_fasciculatus_M_contig110_1433_1) or (E_fasciculatus_M_contig3_10107_1) or (E_fasciculatus_M_contig102_828_1) or (E_fasciculatus_M_contig463_13517_1) or (E_fasciculatus_M_contig151_4063_1) or (E_fasciculatus_M_contig48_13729_1) or (E_fasciculatus_M_contig35_11230_1) or (E_fasciculatus_M_contig10_685_1) or (E_fasciculatus_M_contig112_1571_1) or (E_fasciculatus_M_contig100_720_1) or (E_fasciculatus_M_contig153_4133_1) or (E_fasciculatus_M_contig515_14336_1 and E_fasciculatus_M_contig110_1433_1) or (E_fasciculatus_M_contig61_15616_1) or (E_fasciculatus_M_contig3_9839_1) or (E_fasciculatus_M_contig61_15616_1 and E_fasciculatus_M_contig61_15615_1) or (E_fasciculatus_M_contig1_108_1) or (E_fasciculatus_M_contig102_824_1) or (E_fasciculatus_M_contig73_17031_1 and E_fasciculatus_M_contig110_1431_1 and E_fasciculatus_M_contig515_14337_1 and E_fasciculatus_M_contig515_14342_1 and E_fasciculatus_M_contig515_14336_1 and E_fasciculatus_M_contig110_1433_1) or (E_fasciculatus_M_contig515_14342_1) or (E_fasciculatus_M_contig4_12368_1) or (E_fasciculatus_M_contig164_4683_1 and E_fasciculatus_M_contig202_6724_1 and E_fasciculatus_M_contig164_4682_1) or (E_fasciculatus_M_contig10_681_1 and E_fasciculatus_M_contig10_680_1) or (E_fasciculatus_M_contig80_17819_1) or (E_fasciculatus_M_contig144_3595_1) or (E_fasciculatus_M_contig101_766_1) or (E_fasciculatus_M_contig47_13578_1) or (E_fasciculatus_M_contig79_17486_1) or (E_fasciculatus_M_contig3_9925_1 and E_fasciculatus_M_contig62_15690_1 and E_fasciculatus_M_contig3_9926_1) or (E_fasciculatus_M_contig73_17031_1 and E_fasciculatus_M_contig515_14337_1 and E_fasciculatus_M_contig515_14342_1 and E_fasciculatus_M_contig515_14336_1 and E_fasciculatus_M_contig110_1433_1) or (E_fasciculatus_M_contig41_12739_1) | -
RXN-16314 | an [E1 ubiquitin-activating enzyme]-S-ubiquitinyl-L-cysteine + an [(E3-independent) E2 ubiquitin-conjugating enzyme]-L-cysteine => an [E1 ubiquitin-activating enzyme]-L-cysteine + an [(E3-independent) E2 ubiquitin-conjugating enzyme]-S-ubiquitinyl-L-cysteine | cytosol | - | (E_fasciculatus_M_contig240_8076_1) or (E_fasciculatus_M_contig35_11230_1) or (E_fasciculatus_M_contig31_10456_1) | -
RXN-16313 | an [(E3-independent) E2 ubiquitin-conjugating enzyme]-S-ubiquitinyl-L-cysteine + a [protein]-L-lysine => a [protein]-N6-monoubiquitinyl-L-lysine + an [(E3-independent) E2 ubiquitin-conjugating enzyme]-L-cysteine + H+ | cytosol | - | (E_fasciculatus_M_contig240_8076_1) or (E_fasciculatus_M_contig35_11230_1) or (E_fasciculatus_M_contig31_10456_1) | -

Subsystem: protein ubiquitination